Metabolic network rhea_CHICK of Gallus gallus (Chicken): one group of reactions.

- 4-hydroxybenzoate polyprenyltransferase: diphosphate + 4-hydroxy-3-(all-trans-decaprenyl)benzoate <=> all-trans-decaprenyl diphosphate + 4-hydroxybenzoate [generic compartment 1]. Genes: UBIAD1
- glutathione transferase: androst-4-ene-3,17-dione <=> androst-5-ene-3,17-dione [generic compartment 1]. Genes: GSTA3
- glutathione transferase: RX + glutathione <=> an S-substituted glutathione + a halide anion [generic compartment 1]. Genes: GST5_CHICK or GSTA3 or GSTA2 or LOC396380 or GSTM2 or GSTT1 or HPGDS
- 2-(3-amino-3-carboxypropyl)histidine synthase: L-histidyl-[translation elongation factor 2] + S-adenosyl-L-methionine <=> 2-[(3S)-amino-3-carboxypropyl]-L-histidyl-[translation elongation factor 2] + S-methyl-5'-thioadenosine [generic compartment 1]. Genes: DPH1
- alkylcobalamin dealkylase: cob(I)alamin-[alkylcobalamin reductase] + an S-substituted glutathione <=> apo-[alkylcobalamin reductase] + glutathione + an R-cob(III)alamin [generic compartment 1]. Genes: MMACHC
- alkylcobalamin dealkylase: cob(I)alamin-[alkylcobalamin reductase] + S-methyl glutathione <=> apo-[alkylcobalamin reductase] + Methylcobalamin + glutathione [generic compartment 1]. Genes: MMACHC
- alkylcobalamin dealkylase: cob(I)alamin-[alkylcobalamin reductase] + S-adenosylglutathione <=> apo-[alkylcobalamin reductase] + adenosylcob(III)alamin + glutathione [generic compartment 1]. Genes: MMACHC
- diphosphate + menaquinol-4 <=> menadiol + (2E,6E,10E)-geranylgeranyl diphosphate [generic compartment 1]. Genes: UBIAD1
- (2E,6E)-farnesyl diphosphate synthase: (2E)-geranyl diphosphate + isopentenyl diphosphate <=> diphosphate + (2E,6E)-farnesyl diphosphate [generic compartment 1]. Genes: FDPS
- (2E,6E)-farnesyl diphosphate synthase: (2E)-geranyl diphosphate + diphosphate <=> dimethylallyl diphosphate + isopentenyl diphosphate [generic compartment 1]. Genes: FDPS

Group: Transferases: transferring alkyl or aryl groups, other than methyl groups (EC 2.5)
